# Galactose metabolism - Leisingera aquaemixtae
KEGG pathway laqu00052
Organism: Leisingera aquaemixtae (Prokaryotes > Bacteria > Alphaproteobacteria > Leisingera)
The steps and any description are KEGG's general ones. This genome's genes are matched to them by orthology.
Class: Metabolism > Carbohydrate metabolism

## Reactions
- UDP-alpha-D-galactose <=> UDP-glucose. UDP-glucose <=> UDP-alpha-D-galactose (R00291, EC 5.1.3.2). Catalysed by UDP-glucose 4-epimerase: galE (R2C4_17780).
- D-Galactonate => 2-Dehydro-3-deoxy-D-galactonate. D-Galactonate <=> 2-Dehydro-3-deoxy-D-galactonate + H2O (R03033, EC 4.2.1.6). Catalysed by galactonate dehydratase: R2C4_00810, R2C4_14730.
- 2-Dehydro-3-deoxy-D-galactonate => 2-Dehydro-3-deoxy-6-phospho-D-galactonate. ATP + 2-Dehydro-3-deoxy-D-galactonate <=> ADP + 2-Dehydro-3-deoxy-6-phospho-D-galactonate (R03387, EC 2.7.1.58). Catalysed by 2-dehydro-3-deoxygalactonokinase: R2C4_03905.
- D-Tagatose 6-phosphate <=> D-Tagatose 1,6-bisphosphate. D-Tagatose 6-phosphate + ATP <=> D-Tagatose 1,6-bisphosphate + ADP (R03236, EC 2.7.1.11). Catalysed by 6-phosphofructokinase 2: R2C4_01600.
- D-Tagatose 6-phosphate <=> D-Tagatose 1,6-bisphosphate. CTP + D-Tagatose 6-phosphate <=> CDP + D-Tagatose 1,6-bisphosphate (R03237, EC 2.7.1.11). Catalysed by 6-phosphofructokinase 2: R2C4_01600.
- D-Tagatose 6-phosphate <=> D-Tagatose 1,6-bisphosphate. UTP + D-Tagatose 6-phosphate <=> UDP + D-Tagatose 1,6-bisphosphate (R03238, EC 2.7.1.11). Catalysed by 6-phosphofructokinase 2: R2C4_01600.
- D-Tagatose 6-phosphate <=> D-Tagatose 1,6-bisphosphate. ITP + D-Tagatose 6-phosphate <=> IDP + D-Tagatose 1,6-bisphosphate (R03239, EC 2.7.1.11). Catalysed by 6-phosphofructokinase 2: R2C4_01600.
- alpha-D-Glucose <=> alpha-D-Glucose 6-phosphate. ATP + alpha-D-Glucose <=> ADP + alpha-D-Glucose 6-phosphate (R01786, EC 2.7.1.2). Catalysed by glucokinase: R2C4_00045.
- D-Glucose 1-phosphate <=> UDP-glucose. UTP + D-Glucose 1-phosphate <=> Diphosphate + UDP-glucose (R00289, EC 2.7.7.9). Catalysed by UTP--glucose-1-phosphate uridylyltransferase: galU (R2C4_17785).
- D-Glucose 1-phosphate <=> alpha-D-Glucose 6-phosphate (R00959, EC 5.4.2.2). Catalysed by phosphomannomutase / phosphoglucomutase: R2C4_12235.
